Eicosanoid synthesis
Organism: Sus scrofa. WikiPathways WP167.
This pathway was inferred from Homo sapiens pathway WP167.gpml (WP167_r141615) with a 85.0% conversion rate.
Classified as: inflammatory response pathway; epithelial cell; eicosanoid biosynthetic pathway

In biochemistry, eicosanoids are signaling molecules made by oxidation of twenty-carbon essential fatty acids, (EFAs). They exert complex control over many bodily systems, mainly in inflammation or immunity, and as messengers in the central nervous system. Source: Wikipedia.

This pathway has been updated with information from LIPID MAPS>Eicosanoids.
Metabolites and proteins from this pathway are orange coloured and have an rounded rectangle shape (where an rectangle shape indicates that the node only occures in the LIPID MAPS pathway). 
Reactions occurring in the LIPID MAPS pathways are coloured orange (where a dashed line indicates that the reaction only occures in the LIPID MAPS pathway).

Proteins on this pathway have targeted assays available via the CPTAC Assay Portal

Interactions (the order is not curated; it follows the arrows of the diagram):
1. Phospholipids containging arachidonic acid is converted to Arachidonic acid (catalysed by (PLA2G5, PLA2G6, PLA2G4A, PLA2G4B); dashed line)
2. Arachidonic acid is converted to PGG2 (catalysed by (PTGS1, PTGS2); dashed line; Rhea 42597)
3. Arachidonic acid is converted to 5S-HPETE (catalysed by (ALOX5AP, ALOX5); Rhea 17486)
4. Arachidonic acid is converted to 12S-HPETE (catalysed by (ALOX5, ALOX15, ALOX12); Rhea 10429)
5. Arachidonic acid is converted to 15S-HPETE (catalysed by ALOX15B; Rhea 16870)
6. Arachidonic acid is converted to Prostaglandin H2 (catalysed by (PTGS1, PTGS2); Rhea 23729)
7. Arachidonic acid is converted to 5S-HETE (catalysed by ALOX5; dashed line)
8. Arachidonic acid is converted to 11-HETE (dashed line)
9. PGG2 is converted to Prostaglandin H2 (catalysed by (PTGS1, PTGS2); dashed line; Rhea 42601)
10. Prostaglandin H2 is converted to Thromboxane A2 (catalysed by TBXAS1; Rhea 17138)
11. Prostaglandin H2 is converted to Prostaglandin I2 (catalysed by PTGIS; Rhea 23581)
12. Prostaglandin H2 is converted to Prostaglandin D2 (catalysed by PTGDS; Rhea 10601)
13. Prostaglandin H2 is converted to Prostaglandin E2 (catalysed by (PTGES2, PTGES); Rhea 12894)
14. Prostaglandin H2 is converted to Prostaglandin F2a (catalysed by PRXL2B; dashed line; Rhea 28215)
15. Prostaglandin H2 is converted to PGD2 (dashed line)
16. Thromboxane A2 leads to Thromboxane B2
17. Thromboxane A2 leads to Thromboxane A3
18. Prostaglandin I2 is converted to 15-Dehydro-prostaglandin I2 (catalysed by dehydrogenase; Rhea 21421; PMID 6182444)
19. Prostaglandin D2 is converted to Prostaglandin F2a (catalysed by AKR1C3; Rhea 10142)
20. Prostaglandin E2 is converted to Prostaglandin F2a (catalysed by CBR1 (LOC100622246); Rhea 24510)
21. PGD2 is converted to PGJ2 (dashed line)
22. PGD2 is converted to 15-deoxy-PGD2 (dashed line)
23. PGJ2 is converted to 15-deoxy-PGJ2 (dashed line)
24. 5S-HPETE is converted to 5S-HETE (catalysed by Per- oxidase; Rhea 48621)
25. 5S-HPETE is converted to Leukotriene A4 (catalysed by (ALOX5, ALOX5AP); Rhea 17962)
26. Leukotriene A4 is converted to Leukotriene B4 (catalysed by LTA4H; Rhea 22325)
27. Leukotriene A4 is converted to Leukotriene C4 (catalysed by LTC4S; Rhea 17619)
28. Leukotriene C4 is converted to Leukotriene D4 (catalysed by GGT1; Rhea 31564)
29. Leukotriene D4 is converted to Leukotriene E4 (catalysed by DPEP1; Rhea 48617)
30. 12S-HPETE is converted to 12S-HETE (catalysed by GSH peroxidase; Rhea 50709)
31. 15S-HPETE is converted to 15S-HETE (catalysed by GSH peroxidase; Rhea 48857)

Genes and proteins (23): ALOX5AP, PTGDS, PTGES2, DPEP1, PTGIS, ALOX5, TBXAS1, PTGS1, LOC100622246, GGT1, ALOX15B, PTGES, LTA4H, PTGS2, PRXL2B, LTC4S, ALOX15, ALOX12, AKR1C3, PLA2G5, PLA2G6, PLA2G4A, PLA2G4B

Metabolites: 5S-HETE (LIPID MAPS LMFA03060002), 5S-HPETE (LIPID MAPS LMFA03060012), Prostaglandin H2 (LIPID MAPS LMFA03010010), Leukotriene D4 (LIPID MAPS LMFA03020006), Thromboxane B2 (LIPID MAPS LMFA03030002), Prostaglandin I2 (LIPID MAPS LMFA03010087), Prostaglandin D2 (LIPID MAPS LMFA03010004), Leukotriene A4 (LIPID MAPS LMFA03020023), Prostaglandin F2a (LIPID MAPS LMFA03010002), Leukotriene C4 (LIPID MAPS LMFA03020003), Leukotriene E4 (LIPID MAPS LMFA03020002), 12S-HETE (LIPID MAPS LMFA03060007), 15S-HETE (LIPID MAPS LMFA03060001), Thromboxane A2 (LIPID MAPS LMFA03030001), Arachidonic acid (LIPID MAPS LMFA01030001), Leukotriene B4 (LIPID MAPS LMFA03020001), PGD2 (LIPID MAPS LMFA03010004), 12S-HPETE (LIPID MAPS LMFA03060013), 15S-HPETE (LIPID MAPS LMFA03060014), Prostaglandin E2 (LIPID MAPS LMFA03010003), 15-Dehydro-prostaglandin I2 (LIPID MAPS LMFA03010205), Thromboxane A3 (LIPID MAPS LMFA03030005), Phospholipids containging arachidonic acid (CHEBI:37739), PGG2 (LIPID MAPS LMFA03010009), 11-HETE (LIPID MAPS LMFA03060085), PGJ2 (LIPID MAPS LMFA03010019), 15-deoxy-PGJ2 (LIPID MAPS LMFA03010021), 15-deoxy-PGD2 (LIPID MAPS LMFA03010051)

Diagram labels: Cell Membrane
Notes on components:
- 15-Dehydro-prostaglandin I2: Changed 15-oxo-prostaglandin I2 to 15-Dehydro-prostaglandin I2, since the enzyme listed mentions dehydrogenase, and pubchem mentions 15-Dehydro-prostaglandin I2 is created from Prostaglandin I2.
- Phospholipids containging arachidonic acid: AKA glycerophospholipids
Literature for components:
- CBR1 (LOC100622246): PMID 1597188
- AKR1C3: PMID 10622721
- dehydrogenase: PMID 6182444
References:
- Funk CD (2001) Prostaglandins and leukotrienes: advances in eicosanoid biology. Science. PMID 11729303
- Suzuki-Yamamoto T et al. (1999) cDNA cloning, expression and characterization of human prostaglandin F synthase. FEBS Lett. PMID 10622721
- Schieber A et al. (1992) Purification and properties of prostaglandin 9-ketoreductase from pig and human kidney. Identity with human carbonyl reductase. Eur J Biochem. PMID 1597188
- Korff JM et al. (1982) Isolation and properties of an NADP+-dependent PGI2-specific 15-hydroxyprostaglandin dehydrogenase from rabbit kidney. Methods Enzymol. PMID 6182444